MapMan bin: DNA damage response > homologous recombination repair (HR) > repair factor (MDC1)
Species: Marchantia polymorpha
Database: MapMan bin assignment (MapMan store resource 538)
Identifier: 14.3.3
Parent bin: DNA damage response > homologous recombination repair (HR)

Genes assigned to this bin (1):
- mapoly0107s0042
